Organism: Oropetium thomaeum
Source: MapMan bin assignment (PLAZA 5.0)

Genes assigned to this bin (32):
Ot_Chr10_g26478, Ot_Chr10_gn30369, Ot_Chr1_g04677, Ot_Chr1_g24670, Ot_Chr1_g24671, Ot_Chr2_g05911, Ot_Chr2_gn32833, Ot_Chr3_g07011, Ot_Chr3_g07228, Ot_Chr3_g12661, Ot_Chr3_g13038, Ot_Chr3_g17746, Ot_Chr3_g18730, Ot_Chr3_g25411, Ot_Chr4_g00088, Ot_Chr4_g00089, Ot_Chr4_g00686, Ot_Chr4_g07607, Ot_Chr4_g08274, Ot_Chr4_g08471, Ot_Chr4_g08481, Ot_Chr4_gn35069, Ot_Chr4_gn35288, Ot_Chr5_g03052, Ot_Chr5_g05080,
Ot_Chr5_g05386, Ot_Chr5_g15385, Ot_Chr6_g08644, Ot_Chr7_g09503, Ot_Chr7_g16705, Ot_Chr9_g02363, Ot_Chr9_g14451

MapMan bin: RNA biosynthesis > transcriptional regulation > transcription factor (AS2/LOB)
Identifier: 15.5.24
Parent bin: RNA biosynthesis > transcriptional regulation
